A KEGG organism pathway
Organism: Hypericibacter adhaerens (Prokaryotes > Bacteria > Alphaproteobacteria > Hypericibacter)
Projected from a reference pathway through KEGG orthologs, so not all of it need apply to this organism.

Reaction sequence 1:
1) Acetyl-CoA + Oxaloacetate <=> Citrate. Citrate + CoA <=> Acetyl-CoA + H2O + Oxaloacetate (R00351, EC 2.3.3.1). Catalysed by citrate synthase: FRZ61_22560.
2) Citrate <=> Isocitrate. Citrate <=> cis-Aconitate + H2O (R01325, EC 4.2.1.3). Catalysed by aconitate hydratase A / 2-methylisocitrate dehydratase: FRZ61_48800. Then: Isocitrate <=> cis-Aconitate + H2O (R01900, EC 4.2.1.3). Catalysed by aconitate hydratase A / 2-methylisocitrate dehydratase: FRZ61_48800. Alternatively: Citrate <=> Isocitrate (R01324, EC 4.2.1.3). Catalysed by aconitate hydratase A / 2-methylisocitrate dehydratase: FRZ61_48800.
3) Isocitrate => 2-Oxoglutarate. Isocitrate + NADP+ <=> Oxalosuccinate + NADPH + H+ (R01899, EC 1.1.1.42). Catalysed by isocitrate dehydrogenase: FRZ61_34300. Then: Oxalosuccinate <=> 2-Oxoglutarate + CO2 (R00268, EC 1.1.1.42). Catalysed by isocitrate dehydrogenase: FRZ61_34300. Alternatively: Isocitrate + NADP+ <=> 2-Oxoglutarate + CO2 + NADPH + H+ (R00267, EC 1.1.1.42). Catalysed by isocitrate dehydrogenase: FRZ61_34300.
4) 2-Oxoglutarate + Enzyme N6-(lipoyl)lysine => [Dihydrolipoyllysine-residue succinyltransferase] S-succinyldihydrolipoyllysine. 2-Oxoglutarate + Thiamin diphosphate <=> 3-Carboxy-1-hydroxypropyl-ThPP + CO2 (R00621, EC 1.2.4.2). Catalysed by 2-oxoglutarate dehydrogenase E1 component: sucA (FRZ61_47050). Then: 3-Carboxy-1-hydroxypropyl-ThPP + Enzyme N6-(lipoyl)lysine <=> [Dihydrolipoyllysine-residue succinyltransferase] S-succinyldihydrolipoyllysine + Thiamin diphosphate (R03316, EC 1.2.4.2). Catalysed by 2-oxoglutarate dehydrogenase E1 component: sucA. Alternatively: 2-Oxoglutarate + Enzyme N6-(lipoyl)lysine <=> [Dihydrolipoyllysine-residue succinyltransferase] S-succinyldihydrolipoyllysine + CO2 (R01700, EC 1.2.4.2). Catalysed by 2-oxoglutarate dehydrogenase E1 component: sucA.
5) [Dihydrolipoyllysine-residue succinyltransferase] S-succinyldihydrolipoyllysine <=> Succinyl-CoA + Enzyme N6-(dihydrolipoyl)lysine. Succinyl-CoA + Enzyme N6-(dihydrolipoyl)lysine <=> CoA + [Dihydrolipoyllysine-residue succinyltransferase] S-succinyldihydrolipoyllysine (R02570, EC 2.3.1.61). Catalysed by 2-oxoglutarate dehydrogenase E2 component (dihydrolipoamide succinyltransferase): FRZ61_47040.
6) Enzyme N6-(dihydrolipoyl)lysine <=> Enzyme N6-(lipoyl)lysine. Enzyme N6-(dihydrolipoyl)lysine + NAD+ <=> Enzyme N6-(lipoyl)lysine + NADH + H+ (R07618, EC 1.8.1.4). Catalysed by dihydrolipoyl dehydrogenase: FRZ61_21880, FRZ61_47020.
7) Succinyl-CoA <=> Succinate. ATP + Succinate + CoA <=> ADP + Orthophosphate + Succinyl-CoA (R00405, EC 6.2.1.5). Catalysed by succinyl-CoA synthetase alpha subunit: FRZ61_47060, FRZ61_51970; succinyl-CoA synthetase beta subunit: sucC (FRZ61_47070), sucC (FRZ61_51960).
8) Succinate <=> Fumarate. Quinone + Succinate <=> Hydroquinone + Fumarate (R02164, EC 1.3.5.1). Catalysed by succinate dehydrogenase flavoprotein subunit: sdhA (FRZ61_47190); succinate dehydrogenase iron-sulfur subunit: sdhB (FRZ61_47140); succinate dehydrogenase cytochrome b subunit: sdhC (FRZ61_47210); succinate dehydrogenase membrane anchor subunit: sdhD (FRZ61_47200).
9) Fumarate <=> (S)-Malate. (S)-Malate <=> Fumarate + H2O (R01082, EC 4.2.1.2). Catalysed by fumarate hydratase, class II: fumC (FRZ61_12030).
10) (S)-Malate <=> Oxaloacetate. (S)-Malate + NAD+ <=> Oxaloacetate + NADH + H+ (R00342, EC 1.1.1.37). Catalysed by malate dehydrogenase: mdh (FRZ61_43700), mdh (FRZ61_47080).

Reaction sequence 2:
1) Pyruvate + Thiamin diphosphate => 2-(alpha-Hydroxyethyl)thiamine diphosphate. Pyruvate + Thiamin diphosphate <=> 2-(alpha-Hydroxyethyl)thiamine diphosphate + CO2 (R00014, EC 1.2.4.1). Catalysed by pyruvate dehydrogenase E1 component subunit alpha: pdhA (FRZ61_21840); pyruvate dehydrogenase E1 component subunit beta: pdhB (FRZ61_21850); pyruvate dehydrogenase E1 component: FRZ61_10790.
2) 2-(alpha-Hydroxyethyl)thiamine diphosphate + Enzyme N6-(lipoyl)lysine <=> [Dihydrolipoyllysine-residue acetyltransferase] S-acetyldihydrolipoyllysine + Thiamin diphosphate (R03270, EC 1.2.4.1). Catalysed by pyruvate dehydrogenase E1 component subunit alpha: pdhA; pyruvate dehydrogenase E1 component subunit beta: pdhB; pyruvate dehydrogenase E1 component: FRZ61_10790.
3) [Dihydrolipoyllysine-residue acetyltransferase] S-acetyldihydrolipoyllysine <=> Acetyl-CoA + Enzyme N6-(dihydrolipoyl)lysine. Acetyl-CoA + Enzyme N6-(dihydrolipoyl)lysine <=> CoA + [Dihydrolipoyllysine-residue acetyltransferase] S-acetyldihydrolipoyllysine (R02569, EC 2.3.1.12). Catalysed by pyruvate dehydrogenase E2 component (dihydrolipoyllysine-residue acetyltransferase): FRZ61_21860.
* Alternative to steps 1-3: Pyruvate => Acetyl-CoA. Pyruvate + CoA + NAD+ <=> Acetyl-CoA + CO2 + NADH + H+ (R00209, EC 1.2.1.104). Catalysed by pyruvate dehydrogenase E1 component subunit alpha: pdhA; pyruvate dehydrogenase E1 component subunit beta: pdhB; pyruvate dehydrogenase E1 component: FRZ61_10790; dihydrolipoyl dehydrogenase: FRZ61_21880, FRZ61_47020; pyruvate dehydrogenase E2 component (dihydrolipoyllysine-residue acetyltransferase): FRZ61_21860.
4) Enzyme N6-(dihydrolipoyl)lysine <=> Enzyme N6-(lipoyl)lysine. Reaction R07618 (FRZ61_21880, FRZ61_47020), as in step 6 of reaction sequence 1.

Name of this pathway: Citrate cycle (TCA cycle) - Hypericibacter adhaerens
KEGG pathway hadh00020
Class: Metabolism > Carbohydrate metabolism

Modules complete in this genome:
* Citrate cycle, first carbon oxidation, oxaloacetate => 2-oxoglutarate (M00010)
* Citrate cycle, second carbon oxidation, 2-oxoglutarate => oxaloacetate (M00011)
* Citrate cycle (TCA cycle, Krebs cycle) (M00009)
* Pyruvate oxidation, pyruvate => acetyl-CoA (M00307)
